A KEGG organism pathway
Organism: Apilactobacillus apinorum (Prokaryotes > Bacteria > Bacilli > Apilactobacillus)
Derived from the reference map by orthology, which does not show that the pathway is active here.

## Reaction sequence 1
Step 1: Dimethylallyl diphosphate + Isopentenyl diphosphate => Geranyl diphosphate. Dimethylallyl diphosphate + Isopentenyl diphosphate <=> Diphosphate + Geranyl diphosphate (R01658, EC 2.5.1.1). Catalysed by geranylgeranyl diphosphate synthase, type II: AAPFHON13_06980.
Step 2: Geranyl diphosphate + Isopentenyl diphosphate => trans,trans-Farnesyl diphosphate. Geranyl diphosphate + Isopentenyl diphosphate <=> Diphosphate + trans,trans-Farnesyl diphosphate (R02003, EC 2.5.1.10). Catalysed by geranylgeranyl diphosphate synthase, type II: AAPFHON13_06980.
Step 3: trans,trans-Farnesyl diphosphate + Isopentenyl diphosphate => Geranylgeranyl diphosphate. trans,trans-Farnesyl diphosphate + Isopentenyl diphosphate <=> Diphosphate + Geranylgeranyl diphosphate (R02061, EC 2.5.1.29). Catalysed by geranylgeranyl diphosphate synthase, type II: AAPFHON13_06980.

## Reaction sequence 2 (genes listed for only part of it)
Step 1: Acetyl-CoA <=> Acetoacetyl-CoA. 2 Acetyl-CoA <=> CoA + Acetoacetyl-CoA (R00238, EC 2.3.1.9). Catalysed by acetyl-CoA C-acetyltransferase: AAPFHON13_00640.
Step 2: Acetoacetyl-CoA + Acetyl-CoA => (S)-3-Hydroxy-3-methylglutaryl-CoA. (S)-3-Hydroxy-3-methylglutaryl-CoA + CoA <=> Acetyl-CoA + H2O + Acetoacetyl-CoA (R01978, EC 2.3.3.10). Catalysed by hydroxymethylglutaryl-CoA synthase: AAPFHON13_08290.
Step 3: (S)-3-Hydroxy-3-methylglutaryl-CoA => (R)-Mevalonate. Reaction R02082. No gene is listed for this step.
Step 4: (R)-Mevalonate => (R)-5-Phosphomevalonate. ATP + (R)-Mevalonate <=> ADP + (R)-5-Phosphomevalonate (R02245, EC 2.7.1.36). Catalysed by mevalonate kinase: AAPFHON13_06600.
Step 5: (R)-5-Phosphomevalonate => (R)-5-Diphosphomevalonate. ATP + (R)-5-Phosphomevalonate <=> ADP + (R)-5-Diphosphomevalonate (R03245, EC 2.7.4.2). Catalysed by phosphomevalonate kinase: AAPFHON13_06620.
Step 6: (R)-5-Diphosphomevalonate => Isopentenyl diphosphate. ATP + (R)-5-Diphosphomevalonate <=> ADP + Orthophosphate + Isopentenyl diphosphate + CO2 (R01121, EC 4.1.1.33). Catalysed by diphosphomevalonate decarboxylase: AAPFHON13_06610.
Step 7: Isopentenyl diphosphate <=> Dimethylallyl diphosphate (R01123, EC 5.3.3.2). Catalysed by isopentenyl-diphosphate Delta-isomerase: AAPFHON13_06630.

## Further reactions
* (S)-3-Hydroxy-3-methylglutaryl-CoA <=> (R)-Mevalonate. (R)-Mevalonate + CoA + 2 NAD+ <=> (S)-3-Hydroxy-3-methylglutaryl-CoA + 2 NADH + 2 H+ (R02081, EC 1.1.1.88). Catalysed by hydroxymethylglutaryl-CoA reductase: AAPFHON13_02740.
* 4-(Cytidine 5'-diphospho)-2-C-methyl-D-erythritol => 2-Phospho-4-(cytidine 5'-diphospho)-2-C-methyl-D-erythritol. 4-(Cytidine 5'-diphospho)-2-C-methyl-D-erythritol + ATP <=> 2-Phospho-4-(cytidine 5'-diphospho)-2-C-methyl-D-erythritol + ADP (R05634, EC 2.7.1.148). Catalysed by 4-diphosphocytidyl-2-C-methyl-D-erythritol kinase: AAPFHON13_02830.
* trans,trans-Farnesyl diphosphate => di-trans,poly-cis-Undecaprenyl diphosphate. trans,trans-Farnesyl diphosphate + 8 Isopentenyl diphosphate <=> di-trans,poly-cis-Undecaprenyl diphosphate + 8 Diphosphate (R06447, EC 2.5.1.31). Catalysed by undecaprenyl diphosphate synthase: AAPFHON13_08150.

This pathway is Terpenoid backbone biosynthesis - Apilactobacillus apinorum.
KEGG pathway aapn00900
Class: Metabolism > Metabolism of terpenoids and polyketides

Terpenoids, also known as isoprenoids, are a large class of natural products consisting of isoprene (C5) units. There are two biosynthetic pathways, the mevalonate pathway and the non-mevalonate pathway or the MEP/DOXP pathway, for the terpenoid building blocks: isopentenyl diphosphate (IPP) and dimethylallyl diphosphate (DMAPP). The action of prenyltransferases then generates higher-order building blocks: geranyl diphosphate (GPP), farsenyl diphosphate (FPP), and geranylgeranyl diphosphate (GGPP), which are the precursors of monoterpenoids (C10), sesquiterpenoids (C15), and diterpenoids (C20), respectively. Condensation of these building blocks gives rise to the precursors of sterols (C30) and carotenoids (C40). The MEP/DOXP pathway is absent in higher animals and fungi, but in green plants the MEP/DOXP and mevalonate pathways co-exist in separate cellular compartments. The MEP/DOXP pathway, operating in the plastids, is responsible for the formation of essential oil monoterpenes and linalyl acetate, some sesquiterpenes, diterpenes, and carotenoids and phytol. The mevalonate pathway, operating in the cytosol, gives rise to triterpenes, sterols, and most sesquiterpenes.

## Modules complete in this genome
* C10-C20 isoprenoid biosynthesis, bacteria (M00364)
